Organism: Stutzerimonas stutzeri A1501, genome GCF_000013785.1 (Gammaproteobacteria); 6 of 11 orthologous groups of one pathway present.

- SsnA, Cytosine deaminase (COG0402; EC 3.5.4.1): PST_RS11700 (WP_080505049.1, 445 aa), PST_RS15435 (WP_011914171.1, 451 aa), PST_RS15465 (WP_011914177.1, 435 aa), PST_RS17795 (WP_011914593.1, 411 aa)
- Upp, Uracil phosphoribosyltransferase (COG0035; EC 2.4.2.9): PST_RS15920 (WP_011914258.1, 212 aa)
- PyrR, Uracil phosphoribosyltransferase (COG2065; EC 2.4.2.9): PST_RS19700 (WP_011914963.1, 171 aa)
- DeoA, Thymidine phosphorylase (COG0213; EC 2.4.2.4): PST_RS04400 (WP_041755366.1, 526 aa)
- NrdB, Ribonucleotide reductase beta subunit (COG0208; EC 1.17.4.1): PST_RS08290 (WP_011912798.1, 415 aa)
- NrdA, Ribonucleotide reductase alpha subunit (COG0209; EC 1.17.4.1): PST_RS00560 (WP_014595396.1, 716 aa), PST_RS08295 (WP_011912799.1, 961 aa)
Not found in this genome: Cdd (COG0295), Udk (COG0572), Tdk (COG1435), Udp (COG2820), URH1 (COG1957)

Pathway or system: Pyrimidine salvage.
